Vancomycin resistance - Aerococcus urinaehominis
KEGG pathway auh01502
Organism: Aerococcus urinaehominis (Prokaryotes > Bacteria > Bacilli > Aerococcus)
Derived from the reference map by orthology, which does not show that the pathway is active here.
Class: Human Diseases > Drug resistance: antimicrobial

Vancomycin (VCM) is a glycopeptide antibiotic agent that inhibits the synthesis of peptidolgycan in the production of bacterial cell walls. It is active in most Gram-positive bacteria and acts by binding to the D-Ala-D-Ala C-terminus of pentapeptide, thus blocking the addition of subunits to the peptidoglycan backbone. The resistance to VCM was first described among enterococci in the late 1980s in Europe. Subsequently, vancomycin-resistant enteococci (VRE) have been observed in many countries. The genes encoding resistance are carried on plasmids that can tranfer themselves from cell to cell and on tranponsons that can jump from plamids to the chromosome. Up to now, at least six resistance operon types are characterized, namely VanA, VanB, VanC, VanD, VanE and VanG. The VanA and VanB operons are detected on plasmids or in the chromosome, whereas the rest are found in the chromosome. In addition, Streptomyces, which is non-pathogenic, non-glycopeptide-producing actinomycete, also shows high-level resistance to VCM. In Streptomyces, novel genes (vanK and vanJ) are characterized with no counterparts found in the resistance clusters of pathogenic bacteria. The expression of vancomycin resistance pathway is induced by the VanS-VanR two component system, and D-Ala-D-Lac or D-Ala-D-Ser dipsipeptides are formed in place of D-Ala-D-Ala dipeptide. Thus, VCM cannot bind to pentadepsipeptide[D-Lac] or pentadepsipeptide[D-Ser]. The D-Ala-D-Lac variation shows high levels of resistance to VCM, especially in VanA type, wheras the D-Ala-D-Ser variation shows low levels of resistance. The modified pepidoglycan can interact with cross-linking enzymes (PBPs), thus cell wall is successfully formed.

[Genes]
AWM75_03905: D-alanine--D-alanine ligase [K01921; EC 6.3.2.4]
AWM75_03090: hypothetical protein [K01775; EC 5.1.1.1]
AWM75_03900: UDP-N-acetylmuramoyl-tripeptide--D-alanyl-D-alanine ligase [K01929; EC 6.3.2.10]
AWM75_06545: phospho-N-acetylmuramoyl-pentapeptide-transferase [K01000; EC 2.7.8.13]
AWM75_06555: UDP-N-acetylglucosamine--N-acetylmuramyl-(pentapeptide) pyrophosphoryl-undecaprenol N-acetylglucosamine transferase [K02563; EC 2.4.1.227]
AWM75_02480: hypothetical protein [K07260; EC 3.4.17.14]
